Type II secretion/Type IV pili in Denitratisoma oestradiolicum DSM 16959

Genome GCF_902813185.1 (Betaproteobacteria); 21 of 27 orthologous groups present.

- FimT, Type IV pilus assembly protein FimT or FimU (COG4970): DENOEST_RS04205 (WP_145771590.1, 182 aa), DENOEST_RS04255 (WP_170228255.1, 162 aa)
- GspD, Type II/type III secretion systems/type IV pilus secretin GspD/PulD/PilQ/YscC/InvG/EscC/HrcC,GspD/ SctC family (COG1450): DENOEST_RS02095 (WP_145770534.1, 587 aa), DENOEST_RS12975 (WP_145772064.1, 614 aa), DENOEST_RS17570 (WP_145771952.1, 661 aa)
- GspE, Type II secretion system/type IV pilus assembly ATPase GspE/PulE/PilB (COG2804): DENOEST_RS02025 (WP_145770521.1, 568 aa), DENOEST_RS06360 (WP_145769625.1, 595 aa), DENOEST_RS06690 (WP_145769682.1, 791 aa), DENOEST_RS10300 (WP_145770882.1, 743 aa), DENOEST_RS12250 (WP_145771115.1, 555 aa), DENOEST_RS12985 (WP_145772062.1, 568 aa), DENOEST_RS17575 (WP_145771953.1, 489 aa)
- GspF, Type II secretion system/type IV pilus membrane platform protein GspF/PulF/PilC (COG1459): DENOEST_RS01415 (WP_145771420.1, 405 aa), DENOEST_RS02030 (WP_145770522.1, 410 aa), DENOEST_RS12245 (WP_145771114.1, 396 aa), DENOEST_RS12990 (WP_145772061.1, 400 aa), DENOEST_RS17580 (WP_145771954.1, 400 aa)
- GspL, Type II secretion system/type IV pilus alignment protein GspL/PulL/PilM (COG4972): DENOEST_RS02075 (WP_145770530.1, 312 aa), DENOEST_RS12470 (WP_211357696.1, 360 aa)
- GspM, Type II secretion system/type IV pilus alignment protein GspM/PulM/PilN (COG3166): DENOEST_RS02080 (WP_170228176.1, 226 aa), DENOEST_RS12465 (WP_145771152.1, 203 aa)
- GspN, Type II secretion system protein GspN/PulN (COG6001): DENOEST_RS17620 (WP_170228292.1, 250 aa)
- GspO, Type II secretion system/type IV prepilin peptidase GspO/PulO/PilD (COG1989): DENOEST_RS01420 (WP_145771421.1, 284 aa), DENOEST_RS04880 (WP_145772167.1, 300 aa)
- GspO, Type II secretion system/type IV prepilin peptidase GspO/PulO/PilD (COG2165): DENOEST_RS02050 (WP_170228175.1, 160 aa), DENOEST_RS02060 (WP_145770527.1, 279 aa), DENOEST_RS12240 (WP_197970608.1, 141 aa), DENOEST_RS12280 (WP_145771120.1, 158 aa), DENOEST_RS12285 (WP_145771121.1, 137 aa), DENOEST_RS17585 (WP_145771955.1, 146 aa), DENOEST_RS17590 (WP_145771956.1, 157 aa), DENOEST_RS17595 (WP_145771957.1, 125 aa), DENOEST_RS20450 (WP_145770524.1, 169 aa), DENOEST_RS20455 (WP_170228174.1, 132 aa)
- ComE, Type II secretion system/DNA uptake membrane channel ComE/HofQ (COG4796): DENOEST_RS12275 (WP_197970609.1, 781 aa), DENOEST_RS12450 (WP_145771149.1, 735 aa)
- PulJ, Type II secretion system protein PulJ/XcpW (COG4795): DENOEST_RS17600 (WP_145771977.1, 182 aa)
- PilO, Type II secretion system/type IV pilus alignment protein PilO (COG3167): DENOEST_RS02085 (WP_145770532.1, 223 aa), DENOEST_RS12460 (WP_145771151.1, 231 aa)
- FimV, Type IV pilus assembly protein FimV (COG3170): DENOEST_RS03525 (WP_170228133.1, 942 aa)
- PilE, Type IV pilus minor pilin/pseudopilin PilE (COG4968): DENOEST_RS04210 (WP_170228257.1, 144 aa), DENOEST_RS20485 (WP_145769684.1, 150 aa)
- PilF, Type IV pilus assembly pilotin PilF, contains TPR repeats (COG3063): DENOEST_RS12980 (WP_145772063.1, 287 aa), DENOEST_RS13190 (WP_232096584.1, 262 aa)
- PilJ, PilJ domain of type IV pilus chemoreceptor PilJ (COG6004): DENOEST_RS13760 (WP_170228214.1, 261 aa)
- PilT, Type IV pilus retraction ATPase PilT/PilU (COG2805): DENOEST_RS01200 (WP_145770096.1, 347 aa)
- PilV, Type IV pilus minor pilin/pseudopilin PilV (COG4967): DENOEST_RS04200 (WP_145771591.1, 158 aa), DENOEST_RS04250 (WP_145771582.1, 211 aa)
- PilW, Type IV pilus minor pilin/pseudopilin PilW (COG4966): DENOEST_RS04195 (WP_170228259.1, 374 aa), DENOEST_RS04245 (WP_145771629.1, 375 aa)
- PilX, Type IV pilus assembly protein PilX (COG4726): DENOEST_RS04190 (WP_145771593.1, 218 aa), DENOEST_RS04240 (WP_145771583.1, 142 aa)
- PilY1, Type IV pilus tip-associated adhesin PilY1 (COG3419): DENOEST_RS04185 (WP_145771594.1, 1617 aa), DENOEST_RS20460 (WP_145771584.1, 1552 aa)
Not found in this genome: EpsS (COG6003), GspC (COG3031), GspS (COG6002), PilA (COG4969), PilX2 (COG6006), PilY2 (COG6005)
